TRNA-queuosine biosynthesis in Paraburkholderia aromaticivorans

Class: tRNA modification. Proteins placed by automatic annotation (unreviewed entries).

Member: preQ1 synthase (EC 1.7.1.13). Genes: queF (CJU94_03050, A0A248VEG4)
  7-aminomethyl-7-carbaguanine + 2 NADP(+) = 7-cyano-7-carbaguanine + 2 NADPH + 3 H(+) [RHEA:13409]
Member: tRNA-guanosine(34) preQ1 transglycosylase (EC 2.4.2.29). Genes: tgt (CJU94_02695, A0A248VE54)
  7-aminomethyl-7-carbaguanine + guanosine(34) in tRNA = 7-aminomethyl-7-carbaguanosine(34) in tRNA + guanine [RHEA:24104]
Member: S-adenosylmethionine:tRNA ribosyltransferase-isomerase (EC 2.4.99.17). Genes: queA (CJU94_02690, A0A248VFI1)
  7-aminomethyl-7-carbaguanosine(34) in tRNA + S-adenosyl-L-methionine = epoxyqueuosine(34) in tRNA + adenine + L-methionine + 2 H(+) [RHEA:32155]
Member: epoxyqueuosine reductase (EC 1.17.99.6). Genes: queG (CJU94_08875, A0A248VHG6)
  epoxyqueuosine(34) in tRNA + AH2 = queuosine(34) in tRNA + A + H2O [RHEA:32159]
